# Polyketide sugar unit biosynthesis - Blastococcus saxobsidens
KEGG pathway bsd00523
Organism: Blastococcus saxobsidens (Prokaryotes > Bacteria > Actinomycetota > Blastococcus)
Genes are placed on KEGG's reference pathway by orthology. The organism may not use every step.
Class: Metabolism > Metabolism of terpenoids and polyketides

## dTDP-L-Rha biosynthesis, Glc-1P => dTDP-L-Rha (module M00793, complete in this genome)
1) D-Glucose 1-phosphate => dTDP-glucose. dTTP + D-Glucose 1-phosphate <=> Diphosphate + dTDP-glucose (R02328, EC 2.7.7.24). Catalysed by glucose-1-phosphate thymidylyltransferase: rfbA (BLASA_4130).
2) dTDP-glucose => dTDP-4-oxo-6-deoxy-D-glucose. dTDP-glucose <=> dTDP-4-oxo-6-deoxy-D-glucose + H2O (R06513, EC 4.2.1.46). Catalysed by dTDP-glucose 4,6-dehydratase: BLASA_0379, BLASA_0453, rfbB (BLASA_4117).
3) dTDP-4-oxo-6-deoxy-D-glucose <=> dTDP-4-dehydro-beta-L-rhamnose (R06514, EC 5.1.3.13). Catalysed by dTDP-4-dehydrorhamnose 3,5-epimerase: rfbC (BLASA_0400), strM (BLASA_4124).
4) dTDP-4-dehydro-beta-L-rhamnose => dTDP-L-rhamnose. dTDP-L-rhamnose + NADP+ <=> dTDP-4-dehydro-beta-L-rhamnose + NADPH + H+ (R02777, EC 1.1.1.133). Catalysed by dTDP-4-dehydrorhamnose reductase: rmlD (BLASA_4116).

## Modules complete in this genome
  dTDP-L-Rha biosynthesis, Glc-1P => dTDP-L-Rha (M00793)
